Transport in Enorma shizhengliae
Subsystem of 2596942.3 (emmamglass/ProbioticsAndWomensHealth), a genome-scale metabolic model of Enorma shizhengliae. It holds 44 reactions.
The model file names no subsystems; reactions are grouped by the subsystem or pathway that their identifiers have in BiGG, VMH, KEGG or MetaCyc, so a group may be only a fragment of its pathway.

reaction | equation | compartment | EC | gene rule | PMID
rxn29888_c: Folate Transport (Plasma Membrane) | Folate [extracellular] <-> Folate [cytosol] | several | - | - | -
rxn05563_c: Glucose-6-phosphate transport via phosphate antiport | D-glucose-6-phosphate [extracellular] + 2 Phosphate [extracellular] <-> 2 Phosphate [cytosol] + D-glucose-6-phosphate [cytosol] | several | - | - | -
rxn12575_c: D-Glucose 6-phosphate transport via proton symport | H+ [extracellular] + D-glucose-6-phosphate [extracellular] <-> H+ [cytosol] + D-glucose-6-phosphate [cytosol] | several | - | - | -
rxn44825_c: Cotransport of L-histidine and H+ | 2 H+ [extracellular] + 2 L-Histidine [extracellular] <-> 2 H+ [cytosol] + 2 L-Histidine [cytosol] | several | - | - | -
rxn40745_c: Cotransport of L-phenylalanine and H+ | 2 L-Phenylalanine [extracellular] + 2 H+ [extracellular] <-> 2 L-Phenylalanine [cytosol] + 2 H+ [cytosol] | several | - | - | -
rxn46214_c: Cotransport of L-leucine and H+ | 2 L-Leucine [extracellular] + 2 H+ [extracellular] <-> 2 H+ [cytosol] + 2 L-Leucine [cytosol] | several | - | - | -
rxn09019_c: nitrite Reductase (Menaquinole-8, periplasm) | 3 Menaquinol 8 [extracellular] + H+ [extracellular] + Nitrite [extracellular] -> 3 Menaquinone 8 [cytosol] + 2 H2O [cytosol] + NH3 [cytosol] | several | - | - | -
rxn30531_c: Trithionate Reductase | Trithionate [extracellular] + Menaquinol 8 [extracellular] <-> Sulfite [cytosol] + H2S2O3 [cytosol] + Menaquinone 8 [cytosol] | several | - | - | -
rxn10604_c: sulfate transport exchange via proton symport | Sulfite [extracellular] + H+ [extracellular] <-> H+ [cytosol] + Sulfite [cytosol] | several | - | - | -
rxn13752_c: Tetrathionate Reductase | Tetrathionate [extracellular] + methymenaquinol 7 [extracellular] <-> methylmenaquinone 7 [cytosol] + 2 H2S2O3 [cytosol] | several | - | - | -
rxn13746_c: Sulfite Reductase (methylmenaquinone) | Sulfite [extracellular] + 3 methymenaquinol 7 [extracellular] <-> 3 H2O [cytosol] + H2S [cytosol] + 3 methylmenaquinone 7 [cytosol] | several | - | - | -
rxn05166_c: Rxnbwi-115367.Ce | Co2+ [extracellular] + H2O [extracellular] + ATP [cytosol] <-> ADP [cytosol] + Phosphate [cytosol] + H+ [cytosol] + Co2+ [cytosol] | several | - | - | -
rxn05616_c: magnesium transport in/out via permease (no H+) | Mg [extracellular] <-> Mg [cytosol] | several | 1.A.35.-.- | - | -
rxn08233_c: Chloride/Proton Antiport | 2 Cl- [extracellular] + H+ [extracellular] <-> H+ [cytosol] + 2 Cl- [cytosol] | several | - | - | -
rxn05549_c: Monosaccharide-Transporting Atpase | Thyminose [extracellular] + H2O [extracellular] + ATP [cytosol] -> ADP [cytosol] + Phosphate [cytosol] + H+ [cytosol] + Thyminose [cytosol] | several | 3.6.3.17 | - | -
rxn05149_c: Abc-Type Manganese Permease Complex | Mn2+ [extracellular] + H2O [extracellular] + ATP [cytosol] <-> Mn2+ [cytosol] + ADP [cytosol] + Phosphate [cytosol] + H+ [cytosol] | several | 3.6.3.35, 3.A.1.15.-, 7.2.2.c | - | -
rxn08754_c: inosine transport via diffusion (extracellular to periplasm) | Inosine [extracellular] <-> Inosine [cytosol] | several | - | - | -
rxn08377_c: deoxyuridine transport via diffusion (extracellular to periplasm) | Deoxyuridine [extracellular] <-> Deoxyuridine [cytosol] | several | - | - | -
rxn12811_c: sulfate transport via sodium symport | 2 Na+ [extracellular] + Sulfate [extracellular] <-> Sulfate [cytosol] + 2 Na+ [cytosol] | several | - | - | -
rxn18585_c: Nonpolar-Amino-Acid-Transporting Atpase | L-Tryptophan [extracellular] + H2O [extracellular] + ATP [cytosol] -> ADP [cytosol] + Phosphate [cytosol] + L-Tryptophan [cytosol] + H+ [cytosol] | several | 3.6.3.22 | - | -
rxn05513_c: calcium efflux  via ABC system | Ca2+ [extracellular] + H2O [extracellular] + ATP [cytosol] <-> ADP [cytosol] + Phosphate [cytosol] + Ca2+ [cytosol] + H+ [cytosol] | several | 3.6.3.-, 3.6.3.8, 7.2.2.h | - | -
rxn47471_c: Cotransport of L-methionine and H+ | 2 L-Methionine [extracellular] + 2 H+ [extracellular] <-> 2 L-Methionine [cytosol] + 2 H+ [cytosol] | several | - | - | -
rxn13097_c: Vitamin B6 Transport (Plasma Membrane) | Pyridoxol [extracellular] <-> Pyridoxol [cytosol] | several | - | - | -
rxn09166_c: Pantothenate transport via diffusion (extracellular to periplasm) | PAN [extracellular] <-> PAN [cytosol] | several | - | - | -
rxn05168_c: Nonpolar-Amino-Acid-Transporting Atpase | L-Valine [extracellular] + H2O [extracellular] + ATP [cytosol] -> ADP [cytosol] + Phosphate [cytosol] + H+ [cytosol] + L-Valine [cytosol] | several | 3.6.3.22 | - | -
rxn05165_c: Nonpolar-Amino-Acid-Transporting Atpase | L-Proline [extracellular] + H2O [extracellular] + ATP [cytosol] -> ADP [cytosol] + Phosphate [cytosol] + H+ [cytosol] + L-Proline [cytosol] | several | 3.6.3.22 | - | -
rxn31584_c: Light_rxn_1 | 2 NADPH [cytosol] + O2 [cytosol] + 14 H+ [cytosol] -> 2 H2O [extracellular] + 2 NADP [cytosol] + 12 H+ [extracellular] | several | - | - | -
rxn05224_c: Riboflavin permease | Riboflavin [extracellular] <-> Riboflavin [cytosol] | several | - | - | -
rxn05223_c: Biotin ABC transporter | BIOT [extracellular] + H2O [extracellular] + ATP [cytosol] -> ADP [cytosol] + Phosphate [cytosol] + H+ [cytosol] + BIOT [cytosol] | several | - | - | -
rxn08293_c: deoxyadenosine transport via diffusion (extracellular to periplasm) | Deoxyadenosine [extracellular] <-> Deoxyadenosine [cytosol] | several | - | - | -
rxn05177_c: Thiamine Transport Via Abc System | Thiamin [extracellular] + H2O [extracellular] + ATP [cytosol] -> ADP [cytosol] + Phosphate [cytosol] + H+ [cytosol] + Thiamin [cytosol] | several | 7.6.2.p | - | -
rxn18579_c: ATP phosphohydrolase (polar-amino-acid-importing) | H2O [extracellular] + ATP [cytosol] + L-Tyrosine [extracellular] -> ADP [cytosol] + Phosphate [cytosol] + H+ [cytosol] + L-Tyrosine [cytosol] | several | 3.6.3.21 | - | -
rxn10867_c: Nicotinamide Transport | Nicotinamide [extracellular] <-> Nicotinamide [cytosol] | several | - | - | -
rxn09306_c: L-threonine  via sodium symport (periplasm) | L-Threonine [extracellular] + Na+ [extracellular] <-> L-Threonine [cytosol] + Na+ [cytosol] | several | - | - | -
rxn42058_c: Cotransport of L-glycine and H+ | 2 Glycine [extracellular] + 2 H+ [extracellular] <-> 2 Glycine [cytosol] + 2 H+ [cytosol] | several | - | - | -
rxn09865_c: aspartate-glutamate peroxisomal shuttle | L-Glutamate [extracellular] + L-Aspartate [extracellular] <-> L-Glutamate [cytosol] + L-Aspartate [cytosol] | several | - | - | -
rxn47074_c: Cotransport of L-cysteine and H+ | 2 H+ [extracellular] + 2 L-Cysteine [extracellular] <-> 2 H+ [cytosol] + 2 L-Cysteine [cytosol] | several | - | - | -
rxn47859_c: Cotransport of L-alanine and H+ | 2 L-Alanine [extracellular] + 2 H+ [extracellular] <-> 2 L-Alanine [cytosol] + 2 H+ [cytosol] | several | - | - | -
rxn05226_c: D-Glucose Transport Via Pep:Pyr Pts | D-Glucose [extracellular] + Phosphoenolpyruvate [cytosol] -> Pyruvate [cytosol] + D-glucose-6-phosphate [cytosol] | several | - | - | -
rxn05244_c: Trans-Rxnbwi-115637.Ce.Maizeexp.Ile_Ile | H+ [extracellular] + L-Isoleucine [extracellular] <-> H+ [cytosol] + L-Isoleucine [cytosol] | several | - | - | -
rxn05305_c: L-Lysine Transport Out Via Proton Antiport Reversible | L-Lysine [extracellular] + H+ [extracellular] <-> L-Lysine [cytosol] + H+ [cytosol] | several | - | - | -
rxn42988_c: Cotransport of L-serine and H+ | 2 L-Serine [extracellular] + 2 H+ [extracellular] <-> 2 L-Serine [cytosol] + 2 H+ [cytosol] | several | - | - | -
rxn05508_c: Trans-Rxnbwi-115637.Ce.Maizeexp.Asn_Asn | H+ [extracellular] + L-Asparagine [extracellular] <-> H+ [cytosol] + L-Asparagine [cytosol] | several | - | - | -
rxn27379_c: sodium independent glutamine/arginine exchange | L-Arginine [extracellular] + L-Glutamine [extracellular] <-> L-Arginine [cytosol] + L-Glutamine [cytosol] | several | - | - | -